N(7)-methylguanine-tRNA biosynthesis in Streptomyces ficellus

Class: tRNA modification. Proteins placed by automatic annotation (unreviewed entries).

Member: tRNA (guanine(46)-N(7))-methyltransferase (EC 2.1.1.33). Genes: trmB (EIZ62_17320, A0A6I6FSD3)
  guanosine(46) in tRNA + S-adenosyl-L-methionine = N(7)-methylguanosine(46) in tRNA + S-adenosyl-L-homocysteine [RHEA:42708]
